Glycolysis in Effusibacillus lacus

Class: Carbohydrate degradation. Proteins placed by automatic annotation (unreviewed entries).

Sub-pathway: D-glyceraldehyde 3-phosphate and glycerone phosphate from D-glucose
Step 2 of 4: glucose-6-phosphate isomerase (EC 5.3.1.9). Genes: pgi (EFBL_0548, A0A292YKM3)
  alpha-D-glucose 6-phosphate = beta-D-fructose 6-phosphate [RHEA:11816]
Step 3 of 4: 6-phosphofructokinase (EC 2.7.1.11). Genes: pfkA (A0A292YKN0)
  beta-D-fructose 6-phosphate + ATP = beta-D-fructose 1,6-bisphosphate + ADP + H(+) [RHEA:16109]

Sub-pathway: D-glyceraldehyde 3-phosphate from glycerone phosphate
Step 1 of 1: triose-phosphate isomerase (EC 5.3.1.1). Genes: tpiA (EFBL_2416, A0A292YQJ3)
  D-glyceraldehyde 3-phosphate = dihydroxyacetone phosphate [RHEA:18585]

Sub-pathway: pyruvate from D-glyceraldehyde 3-phosphate
Step 2 of 5: phosphoglycerate kinase (EC 2.7.2.3). Genes: pgk (EFBL_2417, A0A292YNK6)
  (2R)-3-phosphoglycerate + ATP = (2R)-3-phospho-glyceroyl phosphate + ADP [RHEA:14801]
Step 3 of 5: phosphoglycerate mutase (2,3-diphosphoglycerate-dependent) (EC 5.4.2.11); phosphoglycerate mutase (2,3-diphosphoglycerate-independent) (EC 5.4.2.12). Genes: gpmI (EFBL_2415, A0A292YQU1)
  (2R)-2-phosphoglycerate = (2R)-3-phosphoglycerate [RHEA:15901]
Step 4 of 5: phosphopyruvate hydratase (EC 4.2.1.11). Genes: eno (EFBL_2414, A0A292YPT0)
  (2R)-2-phosphoglycerate = phosphoenolpyruvate + H2O [RHEA:10164]
Step 5 of 5: pyruvate kinase (EC 2.7.1.40). Genes: A0A292YCT0
  pyruvate + ATP = phosphoenolpyruvate + ADP + H(+) [RHEA:18157]
